Lacticaseibacillus styriensis NCIMB 15473

Carbohydrate-active enzymes of this genome, by CAZy family (locus or protein name [GenBank protein]).
Taxonomy ID: 3068306
Lineage: cellular organisms; Bacteria; Bacillati; Bacillota; Bacilli; Lactobacillales; Lactobacillaceae; Lacticaseibacillus
Glycoside Hydrolases (GH) in 59 proteins; GlycosylTransferases (GT) in 45 proteins; Polysaccharide Lyases (PL) in 2 proteins; Carbohydrate Esterases (CE) in 3 proteins; Carbohydrate-Binding Modules (CBM) in 7 proteins

GH1
  LACSTY_000541 [WLV81350.1]
  LACSTY_000553 (LacG) [WLV81362.1]
  LACSTY_000386 [WLV81204.1]
  LACSTY_000277 (LacG) [WLV81102.1]
  LACSTY_000381 [WLV81200.1]
  LACSTY_002618 [WLV80532.1]
  LACSTY_002086 [WLV80040.1]
  LACSTY_002728 [WLV82313.1]
GH2
  LACSTY_000398 (EbgA) [WLV81216.1]
  LACSTY_000033 (UidA) [WLV80867.1]
GH3
  LACSTY_000600 [WLV81406.1]
  LACSTY_001003 [WLV81753.1]
GH4
  LACSTY_002685 [WLV80597.1]
GH13
  LACSTY_002645 [WLV80558.1]
  LACSTY_002006 [WLV79964.1]
  LACSTY_001929 [WLV79892.1]
  LACSTY_000508 (TreC) [WLV82231.1]
  LACSTY_000418 [WLV82226.1]
GH18
  LACSTY_002615 [WLV80529.1]
GH20
  LACSTY_000284 [WLV81109.1]
GH25
  LACSTY_001012 [WLV81762.1]
  LACSTY_001903 [WLV79868.1]
  LACSTY_000405 [WLV81223.1]
GH25+CBM50
  LACSTY_000828 [WLV81590.1]
  LACSTY_001129 [WLV81868.1]
GH29
  LACSTY_002758 [WLV80668.1]
  LACSTY_002580 [WLV80494.1]
GH30
  LACSTY_000041 [WLV80875.1]
GH31
  LACSTY_000416 [WLV81234.1]
GH31+CBM32
  LACSTY_002770 [WLV80680.1]
GH32
  LACSTY_002008 [WLV79966.1]
GH35
  LACSTY_000292 [WLV81117.1]
GH36
  LACSTY_000977 [WLV81728.1]
  LACSTY_001980 [WLV79941.1]
GH38
  LACSTY_002621 [WLV80535.1]
  LACSTY_000345 [WLV81166.1]
  LACSTY_002522 [WLV80438.1]
GH43
  LACSTY_000049 [WLV80883.1]
  LACSTY_002818 [WLV80727.1]
GH43+CBM32
  LACSTY_000273 [WLV81098.1]
GH59
  LACSTY_000048 [WLV80882.1]
  LACSTY_000034 [WLV80868.1]
GH63
  LACSTY_000401 [WLV81219.1]
GH65
  LACSTY_000926 [WLV81679.1]
GH73
  LACSTY_001067 [WLV81812.1]
GH78
  LACSTY_002335 [WLV80275.1]
GH88
  LACSTY_002655 [WLV80568.1]
GH105
  LACSTY_002664 [WLV80576.1]
GH115
  LACSTY_002821 (fragment) [WLV80730.1]
GH125
  LACSTY_002620 [WLV80534.1]
GH127
  LACSTY_001291 (fragment) [WLV82016.1]
  LACSTY_001292 (fragment) [WLV82017.1]
GH136
  LACSTY_002647 [WLV80560.1]
GH170
  LACSTY_002835 [WLV80743.1]
  LACSTY_000118 [WLV80949.1]
  LACSTY_001976 [WLV79937.1]
GHnc
  LACSTY_000087 [WLV80920.1]
GT2
  LACSTY_001029 [WLV81777.1]
  LACSTY_000550 [WLV81359.1]
  LACSTY_001900 [WLV79866.1]
  LACSTY_001911 [WLV79876.1]
  LACSTY_000607 [WLV81413.1]
  LACSTY_001950 [WLV79912.1]
  LACSTY_001906 [WLV79871.1]
  LACSTY_000248 [WLV81076.1]
  LACSTY_001062 [WLV81807.1]
  LACSTY_000203 [WLV81032.1]
GT4
  LACSTY_000753 [WLV81523.1]
  LACSTY_001038 [WLV81785.1]
  LACSTY_002886 [WLV80793.1]
  LACSTY_001035 [WLV81782.1]
  LACSTY_000752 [WLV81522.1]
  LACSTY_001039 [WLV81786.1]
  LACSTY_001899 [WLV79865.1]
  LACSTY_002365 [WLV80302.1]
  LACSTY_001951 [WLV79913.1]
  LACSTY_001036 (Asp1) [WLV81783.1]
  LACSTY_002364 [WLV80301.1]
  LACSTY_001948 [WLV79910.1]
  LACSTY_001051 [WLV81797.1]
  LACSTY_001135 [WLV81873.1]
GT5
  LACSTY_001931 (GlgA) [WLV79894.1]
GT8
  LACSTY_001032 [WLV81780.1]
  LACSTY_000975 [WLV81726.1]
  LACSTY_000974 [WLV81725.1]
GT28
  LACSTY_001258 (MurG) [WLV81985.1]
GT32
  LACSTY_001910 [WLV79875.1]
GT35
  LACSTY_001930 [WLV79893.1]
GT51
  LACSTY_000700 [WLV81499.1]
  LACSTY_001690 [WLV79674.1]
  LACSTY_001455 [WLV82175.1]
GT111
  LACSTY_001952 [WLV79914.1]
GT113
  LACSTY_001043 [WLV81790.1]
  LACSTY_001949 [WLV79911.1]
  LACSTY_001042 [WLV81789.1]
  LACSTY_001044 [WLV81791.1]
  LACSTY_001041 [WLV81788.1]
GT119
  LACSTY_001173 [WLV81908.1]
  LACSTY_001303 [WLV82028.1]
GT122
  LACSTY_001895 [WLV79861.1]
GT125
  LACSTY_001955 [WLV79917.1]
GTnc
  LACSTY_002356 [WLV80293.1]
PL8
  LACSTY_002665 [WLV80577.1]
PL12
  LACSTY_002649 [WLV80562.1]
CE4
  LACSTY_001893 [WLV79859.1]
CE9
  LACSTY_001764 (NagA) [WLV79744.1]
  LACSTY_000291 (NagA) [WLV81116.1]
CBM34+GH13
  LACSTY_000925 [WLV81678.1]
CBM48+GH13
  LACSTY_001934 (GlgB) [WLV79897.1]
CBM50
  LACSTY_001359 [WLV82082.1]